Organism: Pseudomonas syringae pv. syringae B728a. Proteins placed by automatic annotation (unreviewed entries).

Member: aconitate hydratase (EC 4.2.1.3); 2-methylisocitrate dehydratase (EC 4.2.1.99). Genes: Psyr_1726 (Q4ZVP8)
  citrate = D-threo-isocitrate [RHEA:10336]
  (2S,3R)-3-hydroxybutane-1,2,3-tricarboxylate = 2-methyl-cis-aconitate + H2O [RHEA:17941]
Member: methylisocitrate lyase (EC 4.1.3.30). Genes: prpB (Psyr_2085, Q4ZUP4)
  (2S,3R)-3-hydroxybutane-1,2,3-tricarboxylate = pyruvate + succinate [RHEA:16809]

Pathway: propanoate degradation (organic acid metabolism) in Pseudomonas syringae pv. syringae B728a.
